Mitochondrial fatty acid beta-oxidation in Geotrypetes seraphini

Class: Lipid metabolism. Proteins placed by automatic annotation (unreviewed entries).

Member: medium-chain acyl-CoA dehydrogenase (EC 1.3.8.7). Genes: ACADM (A0A6P8P9A8)
  hexanoyl-CoA + oxidized [electron-transfer flavoprotein] + H(+) = (2E)-hexenoyl-CoA + reduced [electron-transfer flavoprotein] [RHEA:43464]
  oxidized [electron-transfer flavoprotein] + hexadecanoyl-CoA + H(+) = (2E)-hexadecenoyl-CoA + reduced [electron-transfer flavoprotein] [RHEA:43448]
  tetradecanoyl-CoA + oxidized [electron-transfer flavoprotein] + H(+) = (2E)-tetradecenoyl-CoA + reduced [electron-transfer flavoprotein] [RHEA:47316]
  dodecanoyl-CoA + oxidized [electron-transfer flavoprotein] + H(+) = (2E)-dodecenoyl-CoA + reduced [electron-transfer flavoprotein] [RHEA:47296]
  a medium-chain 2,3-saturated fatty acyl-CoA + oxidized [electron-transfer flavoprotein] + H(+) = a medium-chain (2E)-enoyl-CoA + reduced [electron-transfer flavoprotein] [RHEA:14477]
  pentanoyl-CoA + oxidized [electron-transfer flavoprotein] + H(+) = (2E)-pentenoyl-CoA + reduced [electron-transfer flavoprotein] [RHEA:43456]
  decanoyl-CoA + oxidized [electron-transfer flavoprotein] + H(+) = (2E)-decenoyl-CoA + reduced [electron-transfer flavoprotein] [RHEA:48176]
  octanoyl-CoA + oxidized [electron-transfer flavoprotein] + H(+) = (2E)-octenoyl-CoA + reduced [electron-transfer flavoprotein] [RHEA:48180]
Member: long-chain-acyl-CoA dehydrogenase (EC 1.3.8.8). Genes: ACADL (A0A6P8QWE4)
  hexanoyl-CoA + oxidized [electron-transfer flavoprotein] + H(+) = (2E)-hexenoyl-CoA + reduced [electron-transfer flavoprotein] [RHEA:43464]
  tetradecanoyl-CoA + oxidized [electron-transfer flavoprotein] + H(+) = (2E)-tetradecenoyl-CoA + reduced [electron-transfer flavoprotein] [RHEA:47316]
  oxidized [electron-transfer flavoprotein] + hexadecanoyl-CoA + H(+) = (2E)-hexadecenoyl-CoA + reduced [electron-transfer flavoprotein] [RHEA:43448]
  dodecanoyl-CoA + oxidized [electron-transfer flavoprotein] + H(+) = (2E)-dodecenoyl-CoA + reduced [electron-transfer flavoprotein] [RHEA:47296]
  decanoyl-CoA + oxidized [electron-transfer flavoprotein] + H(+) = (2E)-decenoyl-CoA + reduced [electron-transfer flavoprotein] [RHEA:48176]
  octanoyl-CoA + oxidized [electron-transfer flavoprotein] + H(+) = (2E)-octenoyl-CoA + reduced [electron-transfer flavoprotein] [RHEA:48180]
  octadecanoyl-CoA + oxidized [electron-transfer flavoprotein] + H(+) = (2E)-octadecenoyl-CoA + reduced [electron-transfer flavoprotein] [RHEA:47240]
  oxidized [electron-transfer flavoprotein] + (9Z)-octadecenoyl-CoA + H(+) = (2E,9Z)-octadecadienoyl-CoA + reduced [electron-transfer flavoprotein] [RHEA:47300]
  a long-chain 2,3-saturated fatty acyl-CoA + oxidized [electron-transfer flavoprotein] + H(+) = a long-chain (2E)-enoyl-CoA + reduced [electron-transfer flavoprotein] [RHEA:17721]
  eicosanoyl-CoA + oxidized [electron-transfer flavoprotein] + H(+) = (2E)-eicosenoyl-CoA + reduced [electron-transfer flavoprotein] [RHEA:47236]
  docosanoyl-CoA + oxidized [electron-transfer flavoprotein] + H(+) = (2E)-docosenoyl-CoA + reduced [electron-transfer flavoprotein] [RHEA:47228]
  (5Z)-tetradecenoyl-CoA + oxidized [electron-transfer flavoprotein] + H(+) = (2E,5Z)-tetradecadienoyl-CoA + reduced [electron-transfer flavoprotein] [RHEA:47448]
  tetracosanoyl-CoA + oxidized [electron-transfer flavoprotein] + H(+) = (2E)-tetracosenoyl-CoA + reduced [electron-transfer flavoprotein] [RHEA:47232]
Member: long-chain-acyl-CoA dehydrogenase (EC 1.3.8.8). Genes: ACADL (A0A6P8QSE1)
  hexanoyl-CoA + oxidized [electron-transfer flavoprotein] + H(+) = (2E)-hexenoyl-CoA + reduced [electron-transfer flavoprotein] [RHEA:43464]
  tetradecanoyl-CoA + oxidized [electron-transfer flavoprotein] + H(+) = (2E)-tetradecenoyl-CoA + reduced [electron-transfer flavoprotein] [RHEA:47316]
  oxidized [electron-transfer flavoprotein] + hexadecanoyl-CoA + H(+) = (2E)-hexadecenoyl-CoA + reduced [electron-transfer flavoprotein] [RHEA:43448]
  dodecanoyl-CoA + oxidized [electron-transfer flavoprotein] + H(+) = (2E)-dodecenoyl-CoA + reduced [electron-transfer flavoprotein] [RHEA:47296]
  decanoyl-CoA + oxidized [electron-transfer flavoprotein] + H(+) = (2E)-decenoyl-CoA + reduced [electron-transfer flavoprotein] [RHEA:48176]
  octanoyl-CoA + oxidized [electron-transfer flavoprotein] + H(+) = (2E)-octenoyl-CoA + reduced [electron-transfer flavoprotein] [RHEA:48180]
  octadecanoyl-CoA + oxidized [electron-transfer flavoprotein] + H(+) = (2E)-octadecenoyl-CoA + reduced [electron-transfer flavoprotein] [RHEA:47240]
  oxidized [electron-transfer flavoprotein] + (9Z)-octadecenoyl-CoA + H(+) = (2E,9Z)-octadecadienoyl-CoA + reduced [electron-transfer flavoprotein] [RHEA:47300]
  eicosanoyl-CoA + oxidized [electron-transfer flavoprotein] + H(+) = (2E)-eicosenoyl-CoA + reduced [electron-transfer flavoprotein] [RHEA:47236]
  a long-chain 2,3-saturated fatty acyl-CoA + oxidized [electron-transfer flavoprotein] + H(+) = a long-chain (2E)-enoyl-CoA + reduced [electron-transfer flavoprotein] [RHEA:17721]
  docosanoyl-CoA + oxidized [electron-transfer flavoprotein] + H(+) = (2E)-docosenoyl-CoA + reduced [electron-transfer flavoprotein] [RHEA:47228]
  (5Z)-tetradecenoyl-CoA + oxidized [electron-transfer flavoprotein] + H(+) = (2E,5Z)-tetradecadienoyl-CoA + reduced [electron-transfer flavoprotein] [RHEA:47448]
  tetracosanoyl-CoA + oxidized [electron-transfer flavoprotein] + H(+) = (2E)-tetracosenoyl-CoA + reduced [electron-transfer flavoprotein] [RHEA:47232]
